Lipoprotein biosynthesis (diacylglyceryl transfer) in Enterococcus quebecensis

Class: Protein modification. Proteins placed by automatic annotation (unreviewed entries).

Member: phosphatidylglycerol--prolipoprotein diacylglyceryl transferase (EC 2.5.1.145). Genes: lgt (BCR23_01710, A0A1E5H434)
  L-cysteinyl-[prolipoprotein] + a 1,2-diacyl-sn-glycero-3-phospho-(1'-sn-glycerol) = an S-1,2-diacyl-sn-glyceryl-L-cysteinyl-[prolipoprotein] + sn-glycerol 1-phosphate + H(+) [RHEA:56712]
